Methylosinus sporium NpR20-52
=============================

Carbohydrate-active enzymes of this genome, by CAZy family (locus or protein name [GenBank protein]).
Taxonomy ID: 428
Lineage: cellular organisms; Bacteria; Pseudomonadati; Pseudomonadota; Alphaproteobacteria; Hyphomicrobiales; Methylocystaceae; Methylosinus
Glycoside Hydrolases (GH) in 23 proteins; GlycosylTransferases (GT) in 81 proteins; Polysaccharide Lyases (PL) in 1 proteins; Carbohydrate Esterases (CE) in 3 proteins; Carbohydrate-Binding Modules (CBM) in 2 proteins

GH2 (1): NpR2052_02900 [BFX01201.1]
GH3 (3): NpR2052_29760 [BFX03887.1]; NpR2052_06120 (NagZ) [BFX01523.1]; NpR2052_42960 [BFX05206.1]
GH8 (1): NpR2052_28090 [BFX03720.1]
GH10 (1): NpR2052_42170 [BFX05128.1]
GH15 (1): NpR2052_23350 [BFX03246.1]
GH23 (4): NpR2052_13250 [BFX02236.1]; NpR2052_38950 [BFX04806.1]; NpR2052_28490 [BFX03760.1]; NpR2052_11020 [BFX02013.1]
GH25 (1): NpR2052_26150 [BFX03526.1]
GH94 (1): NpR2052_07080 [BFX01619.1]
GH102 (1): NpR2052_26270 [BFX03538.1]
GH103 (3): NpR2052_00740 [BFX00985.1]; NpR2052_05820 [BFX01493.1]; NpR2052_19510 [BFX02862.1]
GH176 (1): NpR2052_11980 [BFX02109.1]
GH186 (3): NpR2052_28330 [BFX03744.1]; NpR2052_04750 [BFX01386.1]; NpR2052_31120 [BFX04023.1]
GHnc (2): NpR2052_15860 [BFX02497.1]; NpR2052_18220 [BFX02733.1]
GT1 (1): NpR2052_03320 [BFX01243.1]
GT2 (19): NpR2052_28770 [BFX03788.1]; NpR2052_02680 [BFX01179.1]; NpR2052_11480 [BFX02059.1]; NpR2052_08540 [BFX01765.1]; NpR2052_41780 [BFX05089.1]; NpR2052_21030 [BFX03014.1]; NpR2052_28070 (BcsA) [BFX03718.1]; NpR2052_41770 [BFX05088.1]; NpR2052_22310 (fragment) [BFX03142.1]; NpR2052_19080 [BFX02819.1]; NpR2052_42160 (UppH) [BFX05127.1]; NpR2052_42150 [BFX05126.1]; NpR2052_28590 [BFX03770.1]; NpR2052_39880 [BFX04899.1]; NpR2052_36060 [BFX04517.1]; NpR2052_39040 [BFX04815.1]; NpR2052_31130 (Mdoh_2) [BFX04024.1]; NpR2052_03870 (Mdoh_1) [BFX01298.1]; NpR2052_22960 [BFX03207.1]
GT2+GT2 (1): NpR2052_17160 [BFX02627.1]
GT2+GT4 (1): NpR2052_04960 [BFX01407.1]
GT4 (33): NpR2052_38990 (fragment) [BFX04810.1]; NpR2052_39000 (fragment) [BFX04811.1]; NpR2052_00400 [BFX00951.1]; NpR2052_28040 [BFX03715.1]; NpR2052_40660 [BFX04977.1]; NpR2052_17780 [BFX02689.1]; NpR2052_05460 [BFX01457.1]; NpR2052_04620 [BFX01373.1]; NpR2052_35480 [BFX04459.1]; NpR2052_41710 [BFX05082.1]; NpR2052_31150 [BFX04026.1]; NpR2052_05530 [BFX01464.1]; NpR2052_22270 [BFX03138.1]; NpR2052_34140 [BFX04325.1]; NpR2052_36070 [BFX04518.1]; NpR2052_00390 [BFX00950.1]; NpR2052_05480 [BFX01459.1]; NpR2052_12310 [BFX02142.1]; NpR2052_40440 [BFX04955.1]; NpR2052_10870 [BFX01998.1]; NpR2052_41720 [BFX05083.1]; NpR2052_36350 (fragment) [BFX04546.1]; NpR2052_22340 [BFX03145.1]; NpR2052_39840 [BFX04895.1]; NpR2052_04970 [BFX01408.1]; NpR2052_03900 [BFX01301.1]; NpR2052_04740 [BFX01385.1]; NpR2052_02670 [BFX01178.1]; NpR2052_04380 [BFX01349.1]; NpR2052_11970 [BFX02108.1]; NpR2052_00110 [BFX00922.1]; NpR2052_36210 [BFX04532.1]; NpR2052_41740 [BFX05085.1]
GT4+GTnc (1): NpR2052_40430 [BFX04954.1]
GT9 (1): NpR2052_36140 (WaaF) [BFX04525.1]
GT19 (1): NpR2052_04490 (LpxB) [BFX01360.1]
GT20 (1): NpR2052_23340 (OtsA) [BFX03245.1]
GT21 (2): NpR2052_27120 [BFX03623.1]; NpR2052_21020 [BFX03013.1]
GT26 (1): NpR2052_20700 [BFX02981.1]
GT28 (1): NpR2052_11160 (MurG) [BFX02027.1]
GT30 (1): NpR2052_21210 [BFX03032.1]
GT41 (4): NpR2052_40470 [BFX04958.1]; NpR2052_33560 [BFX04267.1]; NpR2052_24940 [BFX03405.1]; NpR2052_00020 [BFX00913.1]
GT51 (5): NpR2052_36570 (fragment) [BFX04568.1]; NpR2052_13680 [BFX02279.1]; NpR2052_16380 [BFX02549.1]; NpR2052_18490 [BFX02760.1]; NpR2052_21900 (PbpC) [BFX03101.1]
GT119 (1): NpR2052_11170 (FtsW) [BFX02028.1]
GT122 (1): NpR2052_41750 [BFX05086.1]
GTnc (4): NpR2052_14960 [BFX02407.1]; NpR2052_00120 [BFX00923.1]; NpR2052_00380 [BFX00949.1]; NpR2052_41730 (fragment) [BFX05084.1]
PL12 (1): NpR2052_22330 [BFX03144.1]
CE4 (1): NpR2052_26170 [BFX03528.1]
CE9 (1): NpR2052_29750 (NagA) [BFX03886.1]
CE11 (1): NpR2052_11060 (LpxC) [BFX02017.1]
CBM50 (2): NpR2052_07920 [BFX01703.1]; NpR2052_31700 (LysM) [BFX04081.1]